Polypeptide chain elongation in Streptomyces asoensis

Class: Protein biosynthesis. Proteins placed by automatic annotation (unreviewed entries).

Other members. Genes: efp (G9272_09395, A0A6M4WMJ3)
